Starch biosynthesis in Solanum lycopersicum

Organism: Solanum lycopersicum. PlantSEED functional roles with their genes and reactions; genes were assigned by protein similarity to curated Arabidopsis enzymes.

Glucose-1-phosphate adenylyltransferase (EC 2.7.7.27)
  genes: AgpL1 (Solyc01g109790.2.1), Solyc08g015670.2.1, AGP-S2 (Solyc07g019440.2.1), LOC543968 (Solyc07g056140.2.1), Solyc12g011120.1.1, agpL3 (Solyc01g079790.2.1)
  ATP + H+ + Glucose-1-phosphate <=> PPi + ADPglucose
Starch synthase, ADP-glucose transglucosylase (EC 2.4.1.21)
  genes: LOC101259221 (Solyc03g083090.2.1), LOC101252941 (Solyc02g088000.2.1), LOC100316882 (Solyc02g080570.2.1), LOC100316881 (Solyc02g071040.2.1), LOC100191117 (Solyc07g042830.2.1), GBSS1 (Solyc08g083320.2.1)
  ADP => ADPglucose
Phosphoglucomutase (EC 5.4.2.2)
  genes: LOC101267885 (Solyc04g045340.2.1), LOC101267287 (Solyc03g006870.2.1)
  Glucose-1-phosphate <=> alpha-D-Glucose 6-phosphate
Glucose-6-phosphate isomerase (EC 5.3.1.9)
  genes: GPI1 (Solyc04g076090.2.1), GPI (Solyc12g014380.1.1)
  beta-D-Glucose 6-phosphate <=> D-fructose-6-phosphate
  alpha-D-Glucose 6-phosphate <=> beta-D-Fructose 6-phosphate
1,4-alpha-glucan (starch) branching enzyme, GH-13-type (EC 2.4.1.18)
  genes: LOC101268012 (Solyc07g064830.2.1), LOC101258151 (Solyc04g082400.2.1), LOC101268420 (Solyc09g009190.2.1)
  1-4-alpha-D-Glucan <=> Starch

Class: Carbohydrates

MetaCyc pathways covered: starch biosynthesis